A KEGG organism pathway
Organism: Chlorobium phaeobacteroides BS1 (Prokaryotes > Bacteria > Chlorobiota > Chlorobium)
Projected from a reference pathway through KEGG orthologs, so not all of it need apply to this organism.

[Reactions]
UDP-glucose <=> UDP-glucuronate. UDP-glucose + H2O + 2 NAD+ <=> UDP-glucuronate + 2 NADH + 2 H+ (R00286, EC 1.1.1.22). Catalysed by UDPglucose 6-dehydrogenase: Cphamn1_1280.
4-Deoxy-L-threo-hex-4-enopyranuronate <=> 5-Dehydro-4-deoxy-D-glucuronate (R13196, EC 4.2.99.25). Catalysed by unsaturated pyranuronate lyase: Cphamn1_2403.
D-Ribulose 5-phosphate <=> D-Xylulose 5-phosphate (R01529, EC 5.1.3.1). Catalysed by ribulose-phosphate 3-epimerase: Cphamn1_0536.

Name of this pathway: Pentose and glucuronate interconversions - Chlorobium phaeobacteroides BS1
KEGG pathway cpb00040
Class: Metabolism > Carbohydrate metabolism
